FAD biosynthesis in Nostoc minutum NIES-26

Class: Cofactor biosynthesis. Proteins placed by automatic annotation (unreviewed entries).

Sub-pathway: FAD from FMN
Step 1 of 1: FAD synthase (EC 2.7.7.2); riboflavin kinase (EC 2.7.1.26). Genes: A6770_01765 (A0A367QRV1)
  FMN + ATP + H(+) = FAD + diphosphate [RHEA:17237]
  riboflavin + ATP = FMN + ADP + H(+) [RHEA:14357]
